A KEGG organism pathway
Organism: Kwoniella bestiolae (Eukaryotes > Fungi > Basidiomycetes > Tremellomycetes)
Genes are placed on KEGG's reference pathway by orthology. The organism may not use every step.

[Reactions]
* L-Tyrosine => L-Tyrosyl-tRNA(Tyr). ATP + L-Tyrosine + tRNA(Tyr) <=> AMP + Diphosphate + L-Tyrosyl-tRNA(Tyr) (R02918, EC 6.1.1.1). Catalysed by tyrosyl-tRNA synthetase: I302_100067 (30207838).
* L-Alanine => L-Alanyl-tRNA. ATP + L-Alanine + tRNA(Ala) <=> AMP + Diphosphate + L-Alanyl-tRNA (R03038, EC 6.1.1.7). Catalysed by alanyl-tRNA synthetase: I302_103319 (30206421), I302_101267 (30209040).
* L-Arginine => L-Arginyl-tRNA(Arg). ATP + L-Arginine + tRNA(Arg) <=> AMP + Diphosphate + L-Arginyl-tRNA(Arg) (R03646, EC 6.1.1.19). Catalysed by arginyl-tRNA synthetase: I302_107373 (30211288).
* L-Asparagine => L-Asparaginyl-tRNA(Asn). ATP + L-Asparagine + tRNA(Asn) <=> AMP + Diphosphate + L-Asparaginyl-tRNA(Asn) (R03648, EC 6.1.1.22). Catalysed by asparaginyl-tRNA synthetase: I302_106786 (30210348), I302_108752 (30212288).
* L-Asparaginyl-tRNA(Asn) => L-Aspartyl-tRNA(Asn). L-Asparaginyl-tRNA(Asn) + L-Glutamate + Orthophosphate + ADP <=> L-Aspartyl-tRNA(Asn) + L-Glutamine + ATP + H2O (R04212, EC 6.3.5.6). Catalysed by aspartyl-tRNA(Asn)/glutamyl-tRNA(Gln) amidotransferase subunit A: I302_100821 (30208593); aspartyl-tRNA(Asn)/glutamyl-tRNA(Gln) amidotransferase subunit B: I302_107377 (30211284).
* L-Cysteine => L-Cysteinyl-tRNA(Cys). ATP + L-Cysteine + tRNA(Cys) <=> AMP + Diphosphate + L-Cysteinyl-tRNA(Cys) (R03650, EC 6.1.1.16). Catalysed by cysteinyl-tRNA synthetase: I302_105328 (30213013).
* L-Glutamine => Glutaminyl-tRNA. ATP + L-Glutamine + tRNA(Gln) <=> AMP + Diphosphate + Glutaminyl-tRNA (R03652, EC 6.1.1.18). Catalysed by glutaminyl-tRNA synthetase: I302_105740 (30209259).
* Glutaminyl-tRNA => L-Glutamyl-tRNA(Gln). Glutaminyl-tRNA + L-Glutamate + Orthophosphate + ADP <=> L-Glutamyl-tRNA(Gln) + L-Glutamine + ATP + H2O (R03905, EC 6.3.5.7). Catalysed by aspartyl-tRNA(Asn)/glutamyl-tRNA(Gln) amidotransferase subunit A: I302_100821; aspartyl-tRNA(Asn)/glutamyl-tRNA(Gln) amidotransferase subunit B: I302_107377.
* Glycine => Glycyl-tRNA(Gly). ATP + Glycine + tRNA(Gly) <=> AMP + Diphosphate + Glycyl-tRNA(Gly) (R03654, EC 6.1.1.14). Catalysed by glycyl-tRNA synthetase: I302_101587 (30204668).
* L-Histidine => L-Histidyl-tRNA(His). ATP + L-Histidine + tRNA(His) <=> AMP + Diphosphate + L-Histidyl-tRNA(His) (R03655, EC 6.1.1.21). Catalysed by histidyl-tRNA synthetase: I302_102141 (30205229).
* L-Isoleucine => L-Isoleucyl-tRNA(Ile). ATP + L-Isoleucine + tRNA(Ile) <=> AMP + Diphosphate + L-Isoleucyl-tRNA(Ile) (R03656, EC 6.1.1.5). Catalysed by isoleucyl-tRNA synthetase: I302_105898 (30209422), I302_106957 (30210178).
* L-Leucine => L-Leucyl-tRNA. ATP + L-Leucine + tRNA(Leu) <=> AMP + Diphosphate + L-Leucyl-tRNA (R03657, EC 6.1.1.4). Catalysed by leucyl-tRNA synthetase: I302_104562 (30207666).
* L-Lysine => L-Lysyl-tRNA. ATP + L-Lysine + tRNA(Lys) <=> AMP + Diphosphate + L-Lysyl-tRNA (R03658, EC 6.1.1.6). Catalysed by lysyl-tRNA synthetase, class II: I302_108091 (30211942).
* L-Methionine => L-Methionyl-tRNA. ATP + L-Methionine + tRNA(Met) <=> AMP + Diphosphate + L-Methionyl-tRNA (R03659, EC 6.1.1.10). Catalysed by methionyl-tRNA synthetase: I302_105697 (30209216), I302_106888 (30210245).
* L-Methionyl-tRNA + 10-Formyltetrahydrofolate <=> Tetrahydrofolate + N-Formylmethionyl-tRNA (R03940, EC 2.1.2.9). Catalysed by methionyl-tRNA formyltransferase: I302_107710 (30210950).
* L-Phenylalanine => L-Phenylalanyl-tRNA(Phe). ATP + L-Phenylalanine + tRNA(Phe) <=> AMP + Diphosphate + L-Phenylalanyl-tRNA(Phe) (R03660, EC 6.1.1.20). Catalysed by phenylalanyl-tRNA synthetase alpha chain: I302_102173 (30205259), I302_100117 (30207892); phenylalanyl-tRNA synthetase beta chain: I302_102331 (30205423).
* L-Proline => L-Prolyl-tRNA(Pro). ATP + L-Proline + tRNA(Pro) <=> AMP + Diphosphate + L-Prolyl-tRNA(Pro) (R03661, EC 6.1.1.15). Catalysed by prolyl-tRNA synthetase: I302_104742 (30213587).
* L-Serine => L-Seryl-tRNA(Ser). ATP + L-Serine + tRNA(Ser) <=> AMP + Diphosphate + L-Seryl-tRNA(Ser) (R03662, EC 6.1.1.11). Catalysed by seryl-tRNA synthetase: I302_100775 (30208547), I302_105491 (30213172).
* L-Threonine => L-Threonyl-tRNA(Thr). ATP + L-Threonine + tRNA(Thr) <=> AMP + Diphosphate + L-Threonyl-tRNA(Thr) (R03663, EC 6.1.1.3). Catalysed by threonyl-tRNA synthetase: I302_105439 (30213119).
* L-Tryptophan => L-Tryptophanyl-tRNA(Trp). ATP + L-Tryptophan + tRNA(Trp) <=> AMP + Diphosphate + L-Tryptophanyl-tRNA(Trp) (R03664, EC 6.1.1.2). Catalysed by tryptophanyl-tRNA synthetase: I302_100462 (30208235).
* L-Valine => L-Valyl-tRNA(Val). ATP + L-Valine + tRNA(Val) <=> AMP + Diphosphate + L-Valyl-tRNA(Val) (R03665, EC 6.1.1.9). Catalysed by valyl-tRNA synthetase: I302_105228 (30212914).
* L-Aspartate => L-Aspartyl-tRNA(Asp). tRNA(Asp) + L-Aspartate + ATP <=> L-Aspartyl-tRNA(Asp) + Diphosphate + AMP (R05577, EC 6.1.1.12). Catalysed by aspartyl-tRNA synthetase: I302_103524 (30206624); aspartyl-tRNA synthetase: I302_106555 (30210582); ergosteryl-3beta-O-L-aspartate synthase: I302_107292 (30211371).
* L-Glutamate => L-Glutamyl-tRNA(Glu). tRNA(Glu) + L-Glutamate + ATP <=> L-Glutamyl-tRNA(Glu) + Diphosphate + AMP (R05578, EC 6.1.1.17). Catalysed by glutamyl-tRNA synthetase: I302_101463 (30204545), I302_103906 (30207010).
* L-Serine => L-Seryl-tRNA(Sec). ATP + L-Serine + tRNA(Sec) <=> AMP + Diphosphate + L-Seryl-tRNA(Sec) (R08218, EC 6.1.1.11). Catalysed by seryl-tRNA synthetase: I302_100775, I302_105491.

[Other genes on the map]
* I302_104420 (30207524): tRNA Asn [K14220]
* I302_108657 (30212192): tRNA Glu [K14224]
* I302_106328 (30209851): tRNA Ile [K14227]
* I302_106331 (30209854): tRNA Ile [K14227]
* I302_106332 (30209855): tRNA Ile [K14227]
* I302_102196 (30205283): tRNA Pro [K14232]
* I302_108656 (30212191): tRNA Tyr [K14236]

Name of this pathway: Aminoacyl-tRNA biosynthesis - Kwoniella bestiolae
KEGG pathway kbi00970
Class: Genetic Information Processing > Translation
